N-acetylmuramate degradation in Botrimarina hoheduenensis

Class: Amino-sugar metabolism. Proteins placed by automatic annotation (unreviewed entries).

Member: N-acetylmuramic acid 6-phosphate etherase (EC 4.2.1.126). Genes: murQ (Pla111_06080, A0A5C5WGC1)
  N-acetyl-D-muramate 6-phosphate + H2O = N-acetyl-D-glucosamine 6-phosphate + (R)-lactate [RHEA:26410]
